N(7)-methylguanine-tRNA biosynthesis in Amphibalanus amphitrite

Class: tRNA modification. Proteins placed by automatic annotation (unreviewed entries).

Member: tRNA (guanine(46)-N(7))-methyltransferase (EC 2.1.1.33). Genes: mettl1_1 (FJT64_000424, A0A6A4VX65)
  guanosine(46) in tRNA + S-adenosyl-L-methionine = N(7)-methylguanosine(46) in tRNA + S-adenosyl-L-homocysteine [RHEA:42708]
